Nucleotide Salvage Pathway in Roseivivax isoporae LMG 25204
Subsystem of EMBL GEMs Roseivivax isoporae LMG 25204, a genome-scale metabolic model of Roseivivax isoporae LMG 25204. It holds 104 reactions and 57 genes.
The model file names no subsystems; reactions are grouped by the subsystem or pathway that their identifiers have in BiGG, VMH, KEGG or MetaCyc, so a group may be only a fragment of its pathway.

1. 2',3'-cyclic-nucleotide phosphodiesterase (UMP) (periplasm) (23PDE2pp), EC 3.1.4.16
   2',3'-Cyclic UMP + H2O => 3'-UMP + H+  (periplasm)
   Genes: WP_043767203.1

2. 3'-nucleotidase (UMP) (periplasm) (3NTD2pp), EC 3.1.3.6
   3'-UMP + H2O => Phosphate + Uridine  (periplasm)
   Genes: WP_043767203.1

3. 2',3'-cyclic-nucleotide phosphodiesterase (CMP) (periplasm) (23PDE4pp), EC 3.1.4.16
   2',3'-Cyclic CMP + H2O => 3'-cmp + H+  (periplasm)
   Genes: WP_043767203.1

4. 3'-nucleotidase (CMP) (periplasm) (3NTD4pp), EC 3.1.3.6
   3'-cmp + H2O => Cytidine + Phosphate  (periplasm)
   Genes: WP_043767203.1

5. 2',3'-cyclic-nucleotide phosphodiesterase (AMP) (periplasm) (23PDE7pp), EC 3.1.4.16
   2',3'-Cyclic AMP + H2O => 3'-AMP + H+  (periplasm)
   Genes: WP_043767203.1

6. 3'-nucleotidase (AMP) (periplasm) (3NTD7pp), EC 3.1.3.6
   3'-AMP + H2O => Adenosine + Phosphate  (periplasm)
   Genes: WP_043767203.1

7. 2',3'-cyclic-nucleotide phosphodiesterase (GMP) (periplasm) (23PDE9pp), EC 3.1.4.16
   2',3'-Cyclic GMP + H2O => 3'-GMP + H+  (periplasm)
   Genes: WP_043767203.1

8. 3'-nucleotidase (GMP) (periplasm) (3NTD9pp), EC 3.1.3.6
   3'-GMP + H2O => Guanosine + Phosphate  (periplasm)
   Genes: WP_043767203.1

9. Adenylate kinase (ADK1), EC 2.7.4.3
   AMP + ATP <=> 2 ADP  (cytosol)
   Genes: WP_043773538.1 or WP_043773760.1

10. Adentylate kinase (GTP) (ADK3), EC 2.7.4.4
   AMP + GTP <=> ADP + GDP  (cytosol)
   Genes: WP_043773538.1 or WP_043773760.1

11. Adenylate cyclase (ADNCYC), EC 4.6.1.1
   ATP => CAMP + Diphosphate  (cytosol)

12. 3',5'-cyclic-nucleotide phosphodiesterase (PDE1), EC 3.1.4.53
   CAMP + H2O => AMP + H+  (cytosol)
   Genes: WP_043766401.1

13. AMP nucleosidase (AMPN), EC 3.2.2.4
   AMP + H2O => Adenine + Alpha-D-Ribose 5-phosphate  (cytosol)
   Genes: WP_043772851.1

14. Adenine deaminase (ADD), EC 3.5.4.2
   Adenine + H+ + H2O => Hypoxanthine + Ammonium  (cytosol)
   Genes: WP_043768036.1 or WP_043774060.1

15. Hypoxanthine dehydrogenase (HXAND), EC 1.17.1.4
   H2O + Hypoxanthine + NAD+ => H+ + NADH + Xanthine  (cytosol)
   Genes: WP_043765154.1 or WP_043775548.1 or (WP_043771372.1 and WP_043771569.1) or (WP_043766838.1 and WP_043770089.1 and WP_043770091.1)

16. Purine-nucleoside phosphorylase (Xanthosine) (PUNP7), EC 2.4.2.1
   Phosphate + Xanthosine <=> Alpha-D-Ribose 1-phosphate + Xanthine  (cytosol)
   Genes: WP_043767684.1

17. Purine-nucleoside phosphorylase (Adenosine) (PUNP1), EC 2.4.2.1
   Adenosine + Phosphate <=> Adenine + Alpha-D-Ribose 1-phosphate  (cytosol)
   Genes: WP_043767684.1

18. Adenine phosphoribosyltransferase (ADPT), EC 2.4.2.8
   Adenine + 5-Phospho-alpha-D-ribose 1-diphosphate => AMP + Diphosphate  (cytosol)
   Genes: WP_043774888.1

19. Purine-nucleoside phosphorylase (Deoxyadenosine) (PUNP2), EC 2.4.2.1
   Deoxyadenosine + Phosphate <=> 2-Deoxy-D-ribose 1-phosphate + Adenine  (cytosol)
   Genes: WP_043767684.1

20. Deoxyuridine phosphorylase (DURIPP), EC 2.4.2.4
   Deoxyuridine + Phosphate <=> 2-Deoxy-D-ribose 1-phosphate + Uracil  (cytosol)
   Genes: WP_043767684.1 or WP_043773469.1

21. Purine-nucleoside phosphorylase (Deoxyguanosine) (PUNP4), EC 2.4.2.4
   Deoxyguanosine + Phosphate <=> 2-Deoxy-D-ribose 1-phosphate + Guanine  (cytosol)
   Genes: WP_043767684.1

22. Purine-nucleoside phosphorylase (Deoxyinosine) (PUNP6), EC 2.4.2.4
   Deoxyinosine + Phosphate <=> 2-Deoxy-D-ribose 1-phosphate + Hypoxanthine  (cytosol)
   Genes: WP_043767684.1

23. Thymidine phosphorylase (TMDPP), EC 2.4.2.4
   Phosphate + Thymidine <=> 2-Deoxy-D-ribose 1-phosphate + Thymine  (cytosol)
   Genes: WP_043773469.1

24. Hypoxanthine phosphoribosyltransferase (Hypoxanthine) (HXPRT), EC 2.4.2.8
   Hypoxanthine + 5-Phospho-alpha-D-ribose 1-diphosphate => IMP + Diphosphate  (cytosol)
   Genes: WP_043773983.1 or WP_043774058.1

25. 5'-nucleotidase (IMP) (NTD11), EC 3.1.3.5
   H2O + IMP => Inosine + Phosphate  (cytosol)
   Genes: WP_043774031.1

26. Inosine hydrolase (INSH), EC 3.2.2.8
   H2O + Inosine => Hypoxanthine + D-Ribose  (cytosol)
   Genes: WP_043765856.1

27. Purine-nucleoside phosphorylase (Inosine) (PUNP5), EC 2.4.2.15
   Inosine + Phosphate <=> Hypoxanthine + Alpha-D-Ribose 1-phosphate  (cytosol)
   Genes: WP_043767684.1

28. Purine-nucleoside phosphorylase (Guanosine) (PUNP3), EC 2.4.2.15
   Guanosine + Phosphate <=> Guanine + Alpha-D-Ribose 1-phosphate  (cytosol)
   Genes: WP_043767684.1

29. Guanine deaminase (GUAD), EC 3.5.4.3
   Guanine + H+ + H2O => Ammonium + Xanthine  (cytosol)
   Genes: WP_051491999.1

30. Xanthine dehydrogenase (XAND), EC 1.17.1.4
   H2O + NAD+ + Xanthine => H+ + NADH + Urate  (cytosol)
   Genes: WP_043765154.1 or WP_043775548.1 or (WP_043771372.1 and WP_043771569.1) or (WP_043766838.1 and WP_043770089.1 and WP_043770091.1)

31. Xanthine phosphoribosyltransferase (XPPT), EC 2.4.2.8
   5-Phospho-alpha-D-ribose 1-diphosphate + Xanthine => Diphosphate + Xanthosine 5'-phosphate  (cytosol)
   Genes: WP_043773983.1

32. 5'-nucleotidase (XMP) (NTD10), EC 3.1.3.5
   H2O + Xanthosine 5'-phosphate => Phosphate + Xanthosine  (cytosol)
   Genes: WP_043767203.1 or WP_043774031.1

33. Xanthosine hydrolase (XTSNH), EC 3.2.2.1
   H2O + Xanthosine => D-Ribose + Xanthine  (cytosol)
   Genes: WP_043765856.1

34. Guanine phosphoribosyltransferase (GUAPRT), EC 2.4.2.8
   Guanine + 5-Phospho-alpha-D-ribose 1-diphosphate => GMP + Diphosphate  (cytosol)
   Genes: WP_043773983.1 or WP_043774058.1 or WP_043774888.1

35. Guanylate kinase (GMP:ATP) (GK1), EC 2.7.4.8
   ATP + GMP <=> ADP + GDP  (cytosol)
   Genes: WP_043768826.1

36. 5'-nucleotidase (GMP) (NTD9), EC 3.1.3.5
   GMP + H2O => Guanosine + Phosphate  (cytosol)
   Genes: WP_043767203.1 or WP_043774031.1

37. Uracil phosphoribosyltransferase (UPPRT), EC 2.4.2.9
   5-Phospho-alpha-D-ribose 1-diphosphate + Uracil => Diphosphate + UMP  (cytosol)
   Genes: WP_043773472.1

38. 5'-nucleotidase (UMP) (NTD2), EC 3.1.3.5
   H2O + UMP => Phosphate + Uridine  (cytosol)
   Genes: WP_043767203.1 or WP_043774031.1

39. Uridine kinase  ATPUridine (URIK1), EC 2.7.1.48
   ATP + Uridine => ADP + H+ + UMP  (cytosol)
   Genes: WP_084615335.1

40. UMP kinase (UMPK), EC 2.7.4.4
   ATP + UMP <=> ADP + UDP  (cytosol)
   Genes: WP_043767609.1 or WP_043768166.1

41. Uridine kinase (GTP:Uridine) (URIK2), EC 2.7.1.48
   GTP + Uridine => GDP + H+ + UMP  (cytosol)
   Genes: WP_084615335.1

42. Ap4A synthetase (AP4AS), EC 2.7.7
   2 ATP + H+ => P1,P4-Bis(5'-adenosyl) tetraphosphate + Diphosphate  (cytosol)
   Genes: WP_043768992.1

43. Ap4A hydrolase (AP4AH), EC 3.6.1.41
   P1,P4-Bis(5'-adenosyl) tetraphosphate + H2O => 2 ADP + 2 H+  (cytosol)
   Genes: WP_043766097.1

44. ATP amine hydrolysis (spontaneous) (ATPHs), EC 3.5.4.18
   ATP + H+ + H2O => ITP + Ammonium  (cytosol)
   Genes: none (spontaneous)

45. Adentylate kinase (ITP) (ADK4)
   AMP + ITP <=> ADP + IDP  (cytosol)
   Genes: WP_043773538.1 or WP_043773760.1

46. Nucleoside triphosphate pyrophosphorylase (itp) (NTPP9), EC 3.6.1.8
   H2O + ITP => H+ + IMP + Diphosphate  (cytosol)
   Genes: WP_043771162.1

47. Cytosine deaminase (CSND), EC 3.5.4.1
   Cytosine + H+ + H2O => Ammonium + Uracil  (cytosol)
   Genes: WP_043765140.1 or WP_043767532.1

48. Cytidylate kinase (CMP) (CYTK1), EC 2.7.4.25
   ATP + CMP <=> ADP + CDP  (cytosol)
   Genes: WP_043767609.1 or WP_043768166.1

49. Nucleoside-diphosphate kinase (ATP:CDP) (NDPK3), EC 2.7.4.6
   ATP + CDP <=> ADP + CTP  (cytosol)
   Genes: WP_043765719.1

50. Nucleoside-triphosphatase (CTP) (NTP5), EC 3.6.1.5
   CTP + H2O => CDP + H+ + Phosphate  (cytosol)
   Genes: WP_084615528.1

51. Ribonucleoside-diphosphate reductase (CDP) (RNDR3), EC 1.17.4.1
   CDP + Reduced thioredoxin => DCDP + H2O + Oxidized thioredoxin  (cytosol)
   Genes: WP_043766271.1 or WP_043769232.1 or WP_043773006.1 or WP_043773969.1

52. Cytidylate kinase (dCMP) (CYTK2), EC 2.7.4.25
   ATP + DCMP <=> ADP + DCDP  (cytosol)
   Genes: WP_043767609.1 or WP_043768166.1

53. Nucleoside-diphosphate kinase (ATP:dCDP) (NDPK7), EC 2.7.4.6
   ATP + DCDP <=> ADP + DCTP  (cytosol)
   Genes: WP_043765719.1

54. Nucleoside triphosphate pyrophosphorylase (dctp) (NTPP3), EC 3.6.1.65
   DCTP + H2O => DCMP + H+ + Diphosphate  (cytosol)
   Genes: WP_043765680.1 or WP_043768411.1 or WP_043773237.1

55. 5'-nucleotidase (dCMP) (NTD3), EC 3.1.3.89
   DCMP + H2O => Deoxycytidine + Phosphate  (cytosol)
   Genes: WP_043767203.1

56. Deoxycytidine deaminase (DCYTD), EC 3.5.4.5
   Deoxycytidine + H+ + H2O => Deoxyuridine + Ammonium  (cytosol)
   Genes: WP_051492122.1

57. Deoxyuridine kinase (ATP:Deoxyuridine) (DURIK1), EC 2.7.1.21
   ATP + Deoxyuridine => ADP + DUMP + H+  (cytosol)
   Genes: WP_043767412.1

58. 5'-nucleotidase (dUMP) (NTD1), EC 3.1.3.89
   DUMP + H2O => Deoxyuridine + Phosphate  (cytosol)
   Genes: WP_043767203.1

59. Thymidylate synthase (TMDS), EC 2.1.1.45
   DUMP + 5,10-Methylenetetrahydrofolate => 7,8-Dihydrofolate + DTMP  (cytosol)
   Genes: WP_043771742.1

60. DTMP kinase (DTMPK), EC 2.7.4.9
   ATP + DTMP <=> ADP + DTDP  (cytosol)
   Genes: WP_043768011.1

61. Nucleoside-diphosphate kinase (ATP:dTDP) (NDPK4), EC 2.7.4.6
   ATP + DTDP <=> ADP + DTTP  (cytosol)
   Genes: WP_043765719.1

62. Nucleoside triphosphate pyrophosphorylase (dttp) (NTPP7), EC 3.6.1.19
   DTTP + H2O => DTMP + H+ + Diphosphate  (cytosol)
   Genes: WP_043765680.1

63. 5'-nucleotidase (dTMP) (NTD5), EC 3.1.3.89
   DTMP + H2O => Phosphate + Thymidine  (cytosol)
   Genes: WP_043767203.1

64. Thymidine kinase (ATP:thymidine) (TMDK1), EC 2.7.1.21
   ATP + Thymidine => ADP + DTMP + H+  (cytosol)
   Genes: WP_043767412.1

65. Uridylate kinase (dUMP) (URIDK2r), EC 2.7.4.9
   ATP + DUMP <=> ADP + DUDP  (cytosol)
   Genes: WP_043767609.1 or WP_043768166.1

66. Nucleoside-diphosphate kinase (ATP:dUDP) (NDPK6), EC 2.7.4.6
   ATP + DUDP <=> ADP + DUTP  (cytosol)
   Genes: WP_043765719.1

67. DUTP diphosphatase (DUTPDP), EC 3.6.1.23
   DUTP + H2O => DUMP + H+ + Diphosphate  (cytosol)
   Genes: WP_043767182.1

68. Nucleoside triphosphate pyrophosphorylase (ctp) (NTPP4), EC 3.6.1.8
   CTP + H2O => CMP + H+ + Diphosphate  (cytosol)
   Genes: WP_043765680.1 or WP_043768411.1 or WP_043773237.1

69. Ribonucleoside triphosphate reductase  CTP (RNTR3), EC 1.17.4.2
   CTP + Reduced thioredoxin => DCTP + H2O + Oxidized thioredoxin  (cytosol)
   Genes: WP_043773421.1

70. Ribonucleoside-triphosphate reductase (CTP) (flavodoxin) (RNTR3c)
   CTP + Flavodoxin (reduced) - obsolete => DCTP + H2O + Flavodoxin (oxidized) - obsolete  (cytosol)

71. Diguanylate cyclase (DGUNC)
   2 GTP => 2 Diphosphate + Cyclic diguanosine monophosphate  (cytosol)
   Genes: WP_043766401.1 or WP_043768413.1 or WP_043772278.1 or WP_043775125.1 or WP_051491770.1 or WP_051492017.1

72. GTP amine hydrolysis (spontaneous) (GTPHs)
   GTP + H+ + H2O => Ammonium + XTP  (cytosol)
   Genes: none (spontaneous)

73. Nucleoside triphosphate pyrophosphorylase (xtp) (NTPP11), EC 3.6.1.66
   H2O + XTP => H+ + Diphosphate + Xanthosine 5'-phosphate  (cytosol)
   Genes: WP_043771162.1

74. Linear diguanylate phosphodiesterase (LDGUNPD)
   H2O + 5-Phosphoguanylyl(3->5)guanosine => 2 GMP + H+  (cytosol)

75. Nucleoside-diphosphate kinase (ATP:GDP) (NDPK1), EC 2.7.4.6
   ATP + GDP <=> ADP + GTP  (cytosol)
   Genes: WP_043765719.1

76. Nucleoside-diphosphate kinase (ATP:UDP) (NDPK2), EC 2.7.4.6
   ATP + UDP <=> ADP + UTP  (cytosol)
   Genes: WP_043765719.1

77. Nucleoside triphosphate pyrophosphorylase (utp) (NTPP8), EC 3.6.1.8
   H2O + UTP => H+ + Diphosphate + UMP  (cytosol)
   Genes: WP_043765680.1

78. Ribonucleoside triphosphate reductase  UTP (RNTR4), EC 1.17.4.2
   Reduced thioredoxin + UTP => DUTP + H2O + Oxidized thioredoxin  (cytosol)
   Genes: WP_043773421.1

79. Nicotinate-nucleotide adenylyltransferase (NNATr), EC 2.7.7.18
   ATP + H+ + Nicotinate D-ribonucleotide <=> Deamino-NAD+ + Diphosphate  (cytosol)
   Genes: WP_043772004.1

80. 5'-nucleotidase (CMP) (NTD4), EC 3.1.3.91
   CMP + H2O => Cytidine + Phosphate  (cytosol)
   Genes: WP_043767203.1 or WP_043774031.1

81. Cytidine deaminase (CYTD), EC 3.5.4.5
   Cytidine + H+ + H2O => Ammonium + Uridine  (cytosol)
   Genes: WP_051492122.1

82. ATP:cytidine 5'-phosphotransferase (CYTDK1), EC 2.7.1.48
   ATP + Cytidine => ADP + CMP + H+  (cytosol)
   Genes: WP_084615335.1

83. Cytidine kinase (GTP) (CYTDK2), EC 2.7.1.48
   Cytidine + GTP => CMP + GDP + H+  (cytosol)
   Genes: WP_084615335.1

84. 5'-nucleotidase (AMP) (NTD7), EC 3.1.3.5
   AMP + H2O => Adenosine + Phosphate  (cytosol)
   Genes: WP_043767203.1 or WP_043774031.1

85. Adenosine deaminase (ADA), EC 3.5.4.4
   Adenosine + H+ + H2O => Inosine + Ammonium  (cytosol)
   Genes: WP_043773471.1 or WP_084615529.1

86. Adenosine kinase (ADNK1), EC 2.7.1.74
   Adenosine + ATP => ADP + AMP + H+  (cytosol)
   Genes: WP_043773760.1

87. Nucleoside-triphosphatase (GTP) (NTP3), EC 3.6.5.6
   GTP + H2O => GDP + H+ + Phosphate  (cytosol)
   Genes: WP_084615528.1

88. Nucleoside triphosphate pyrophosphorylase (gtp) (NTPP2), EC 3.6.1.8
   GTP + H2O => GMP + H+ + Diphosphate  (cytosol)
   Genes: WP_043765680.1 or WP_043773237.1

89. Nucleoside triphosphate pyrophosphorylase (atp) (NTPP6), EC 3.6.1.8
   ATP + H2O => AMP + H+ + Diphosphate  (cytosol)
   Genes: WP_043765680.1

90. Ribonucleoside-diphosphate reductase (ADP) (RNDR1), EC 1.17.4.1
   ADP + Reduced thioredoxin => DADP + H2O + Oxidized thioredoxin  (cytosol)
   Genes: WP_043766271.1 or WP_043769232.1 or WP_043773006.1 or WP_043773969.1

91. Deoxyadenylate kinase (DADK), EC 2.7.4.3
   ATP + DAMP <=> ADP + DADP  (cytosol)
   Genes: WP_043768406.1 or WP_043773538.1 or WP_043773760.1

92. Nucleoside-diphosphate kinase (ATP:dADP) (NDPK8), EC 2.7.4.6
   ATP + DADP <=> ADP + DATP  (cytosol)
   Genes: WP_043765719.1

93. Nucleoside triphosphate pyrophosphorylase (datp) (NTPP5), EC 3.6.1.19
   DATP + H2O => DAMP + H+ + Diphosphate  (cytosol)
   Genes: WP_043765680.1

94. 5'-nucleotidase (dAMP) (NTD6), EC 3.1.3.89
   DAMP + H2O => Deoxyadenosine + Phosphate  (cytosol)
   Genes: WP_043767203.1

95. Deoxyadenosine deaminase (DADA), EC 3.5.4.4
   Deoxyadenosine + H+ + H2O => Deoxyinosine + Ammonium  (cytosol)
   Genes: WP_043773471.1 or WP_084615529.1

96. Ribonucleoside-diphosphate reductase (GDP) (RNDR2), EC 1.17.4.1
   GDP + Reduced thioredoxin => DGDP + H2O + Oxidized thioredoxin  (cytosol)
   Genes: WP_043766271.1 or WP_043769232.1 or WP_043773006.1 or WP_043773969.1

97. Deoxyguanylate kinase (dGMP:ATP) (DGK1), EC 2.7.4.8
   ATP + DGMP <=> ADP + DGDP  (cytosol)
   Genes: WP_043768826.1

98. Nucleoside-diphosphate kinase (ATP:dGDP) (NDPK5), EC 2.7.4.6
   ATP + DGDP <=> ADP + DGTP  (cytosol)
   Genes: WP_043765719.1

99. Nucleoside triphosphate pyrophosphorylase (dgtp) (NTPP1), EC 3.6.1.19
   DGTP + H2O => DGMP + H+ + Diphosphate  (cytosol)
   Genes: WP_043765680.1 or WP_043773237.1

100. 5'-nucleotidase (dGMP) (NTD8), EC 3.1.3.89
   DGMP + H2O => Deoxyguanosine + Phosphate  (cytosol)
   Genes: WP_043767203.1

101. Nucleoside triphosphate tripolyhydrolase (NTPTP1), EC 3.1.5.1
   DGTP + H2O => Deoxyguanosine + Inorganic triphosphate  (cytosol)
   Genes: WP_043768689.1

102. Ribonucleoside-diphosphate reductase (UDP) (RNDR4), EC 1.17.4.1
   Reduced thioredoxin + UDP => DUDP + H2O + Oxidized thioredoxin  (cytosol)
   Genes: WP_043766271.1 or WP_043769232.1 or WP_043773006.1 or WP_043773969.1

103. Ribonucleoside triphosphate reductase  ATP (RNTR1), EC 1.17.4.2
   ATP + Reduced thioredoxin => DATP + H2O + Oxidized thioredoxin  (cytosol)
   Genes: WP_043773421.1

104. Ribonucleoside triphosphate reductase  GTP (RNTR2), EC 1.17.4.2
   GTP + Reduced thioredoxin => DGTP + H2O + Oxidized thioredoxin  (cytosol)
   Genes: WP_043773421.1

Genes: WP_043767203.1, WP_043773471.1, WP_084615529.1, WP_043768036.1, WP_043774060.1, WP_043773538.1, WP_043773760.1, WP_043774888.1, WP_043772851.1, WP_043766097.1, WP_043768992.1, WP_043765140.1, WP_043767532.1, WP_051492122.1, WP_084615335.1, WP_043767609.1, WP_043768166.1, WP_043768406.1, WP_043768826.1, WP_043766401.1, WP_043768413.1, WP_043772278.1, WP_043775125.1, WP_051491770.1, WP_051492017.1, WP_043768011.1, WP_043767412.1, WP_043767684.1, WP_043773469.1, WP_043767182.1, WP_051491999.1, WP_043773983.1, WP_043774058.1, WP_043765154.1, WP_043775548.1, WP_043771372.1, WP_043771569.1, WP_043766838.1, WP_043770089.1, WP_043770091.1, WP_043765856.1, WP_043765719.1, WP_043772004.1, WP_043774031.1, WP_084615528.1, WP_043765680.1, WP_043773237.1, WP_043771162.1, WP_043768411.1, WP_043768689.1, WP_043766271.1, WP_043769232.1, WP_043773006.1, WP_043773969.1, WP_043773421.1, WP_043771742.1, WP_043773472.1